Lipid metabolism > lipid degradation > phospholipase activities > phospholipase A1 activities
Salvia bowleyana, MapMan bin assignment (PLAZA 5.0)

Identifier: 5.7.2.1
Parent bin: Lipid metabolism > lipid degradation > phospholipase activities
Child terms with annotated genes: Lipid metabolism > lipid degradation > phospholipase activities > phospholipase A1 activities > phospholipase A1 (PC-PLA1) (16); Lipid metabolism > lipid degradation > phospholipase activities > phospholipase A1 activities > phospholipase A1 (PA-PLA1) (1); Lipid metabolism > lipid degradation > phospholipase activities > phospholipase A1 activities > phosphatidylglycerol lipase (PLIP1) (3)

Lipid metabolism > lipid degradation > phospholipase activities > phospholipase A1 activities > phospholipase A1 (PC-PLA1) (16):
SalBow2G1922 SalBow5G0038 SalBow5G4024 SalBow5G4230 SalBow5G4823 SalBow6G1522 SalBow6G2616 SalBow6G4366 SalBow7G0596 SalBow7G0848 SalBow7G0853 SalBow7G1002 SalBow7G3553 SalBow7G3732 SalBow7G4081 SalBow8G1480

Lipid metabolism > lipid degradation > phospholipase activities > phospholipase A1 activities > phospholipase A1 (PA-PLA1) (1):
SalBow2G0849

Lipid metabolism > lipid degradation > phospholipase activities > phospholipase A1 activities > phosphatidylglycerol lipase (PLIP1) (3):
SalBow2G1781, SalBow3G1855, SalBow5G1939
